Seita.2G390000 targets (part 1 of 3)
Setaria italica, PlantRegMap

Method: promoter scan with the factor's binding motif, no further support

Genes with the motif in their promoter (4784):
Seita.5G449100, Seita.1G131600, Seita.9G103300, Seita.9G071800, Seita.3G189300, Seita.5G082900, Seita.6G132100, Seita.7G104900, Seita.6G034300, Seita.9G336400, Seita.2G009200, Seita.1G353600, Seita.6G229800, Seita.2G345000, Seita.1G050300, Seita.9G170500, Seita.9G116200, Seita.6G171800, Seita.7G330100, Seita.6G190700, Seita.2G051200, Seita.5G028200, Seita.9G127700, Seita.6G045300, Seita.6G250200,
Seita.2G012800, Seita.6G046700, Seita.J031600, Seita.7G098200, Seita.2G261000, Seita.1G343300, Seita.7G104300, Seita.7G057500, Seita.2G321100, Seita.1G023900, Seita.2G439700, Seita.2G357200, Seita.8G241000, Seita.1G031000, Seita.8G115900, Seita.5G414400, Seita.4G260600, Seita.5G120100, Seita.5G450600, Seita.3G345500, Seita.3G318400, Seita.1G240700, Seita.4G194700, Seita.3G385700, Seita.9G097200,
Seita.2G066300, Seita.3G403300, Seita.6G148200, Seita.7G333000, Seita.5G196200, Seita.2G183400, Seita.1G180100, Seita.2G327900, Seita.6G236400, Seita.4G068100, Seita.3G080000, Seita.2G167800, Seita.3G360200, Seita.9G288600, Seita.9G295300, Seita.6G188700, Seita.J028100, Seita.1G305600, Seita.8G026800, Seita.9G314600, Seita.3G228500, Seita.2G080000, Seita.3G040000, Seita.5G245100, Seita.7G196900,
Seita.2G091600, Seita.4G080600, Seita.9G232400, Seita.2G045600, Seita.2G332200, Seita.7G230800, Seita.1G097300, Seita.3G218500, Seita.1G366700, Seita.2G301200, Seita.3G390600, Seita.4G206200, Seita.J029900, Seita.9G505100, Seita.1G061700, Seita.1G050200, Seita.7G221800, Seita.6G021300, Seita.2G041600, Seita.7G225100, Seita.4G254700, Seita.3G264900, Seita.1G171400, Seita.6G041900, Seita.2G325200,
Seita.9G245500, Seita.9G412600, Seita.9G029800, Seita.6G098500, Seita.6G150200, Seita.5G343400, Seita.4G151800, Seita.3G380800, Seita.8G018200, Seita.2G088200, Seita.3G232400, Seita.5G290700, Seita.2G283600, Seita.1G357700, Seita.6G137800, Seita.1G279100, Seita.9G462100, Seita.6G218900, Seita.7G172900, Seita.1G099900, Seita.1G309100, Seita.4G162700, Seita.7G271800, Seita.7G031000, Seita.5G250200,
Seita.1G127400, Seita.5G111200, Seita.7G047800, Seita.4G002800, Seita.6G065800, Seita.8G141300, Seita.4G102000, Seita.1G321800, Seita.4G184400, Seita.5G110800, Seita.6G016200, Seita.4G155200, Seita.2G127300, Seita.8G249700, Seita.5G111000, Seita.1G102500, Seita.1G281100, Seita.9G226900, Seita.2G009900, Seita.6G249200, Seita.3G072100, Seita.8G056400, Seita.7G019300, Seita.9G363700, Seita.8G237900,
Seita.7G149500, Seita.2G022300, Seita.5G137800, Seita.7G226300, Seita.1G108400, Seita.6G209800, Seita.9G132000, Seita.4G132800, Seita.3G088600, Seita.2G416100, Seita.7G237500, Seita.4G166500, Seita.5G154200, Seita.3G327200, Seita.J026100, Seita.8G095200, Seita.5G322800, Seita.3G321400, Seita.6G070600, Seita.2G347000, Seita.3G059900, Seita.9G145500, Seita.8G214300, Seita.1G192900, Seita.8G048900,
Seita.5G300000, Seita.7G197600, Seita.2G285800, Seita.5G187400, Seita.6G185100, Seita.1G203800, Seita.3G270500, Seita.6G195200, Seita.9G483200, Seita.5G217700, Seita.3G221400, Seita.5G426300, Seita.2G048600, Seita.7G243000, Seita.9G224500, Seita.9G183400, Seita.2G380900, Seita.9G402000, Seita.3G039900, Seita.3G324700, Seita.2G001800, Seita.2G287300, Seita.4G262000, Seita.8G172000, Seita.9G000400,
Seita.2G386000, Seita.9G256500, Seita.8G239500, Seita.7G253300, Seita.4G034500, Seita.5G214700, Seita.7G275300, Seita.5G439900, Seita.4G141200, Seita.1G145000, Seita.3G187200, Seita.6G254800, Seita.3G152600, Seita.7G293000, Seita.7G288600, Seita.7G050500, Seita.4G249300, Seita.9G296900, Seita.1G073500, Seita.9G452500, Seita.1G260200, Seita.2G277900, Seita.5G334900, Seita.6G107300, Seita.2G018300,
Seita.4G107400, Seita.1G223200, Seita.2G207500, Seita.7G141100, Seita.4G256000, Seita.2G358600, Seita.4G219000, Seita.5G334300, Seita.4G248800, Seita.9G191700, Seita.7G195100, Seita.7G330400, Seita.4G069800, Seita.5G100000, Seita.1G338800, Seita.9G472900, Seita.1G010200, Seita.7G333600, Seita.9G242600, Seita.7G178300, Seita.5G236500, Seita.1G350800, Seita.9G092100, Seita.9G524100, Seita.2G143600,
Seita.4G247100, Seita.3G229200, Seita.3G393100, Seita.8G157200, Seita.9G534000, Seita.3G031300, Seita.4G292100, Seita.9G100500, Seita.2G207200, Seita.2G385600, Seita.6G086300, Seita.9G249100, Seita.9G394300, Seita.2G333300, Seita.5G380900, Seita.3G066600, Seita.7G297600, Seita.1G213400, Seita.3G108200, Seita.1G024500, Seita.8G207200, Seita.1G241100, Seita.6G242900, Seita.4G252700, Seita.5G177300,
Seita.8G151100, Seita.1G199700, Seita.8G013200, Seita.3G097200, Seita.3G119800, Seita.2G290900, Seita.9G047100, Seita.8G080500, Seita.5G046200, Seita.7G115200, Seita.1G013400, Seita.7G305400, Seita.4G144900, Seita.5G020000, Seita.4G039100, Seita.7G115100, Seita.1G024300, Seita.7G254100, Seita.8G120000, Seita.1G184700, Seita.9G449800, Seita.1G142400, Seita.1G098800, Seita.4G068800, Seita.5G005400,
Seita.3G382400, Seita.2G013300, Seita.8G029100, Seita.5G153100, Seita.1G006300, Seita.4G173400, Seita.5G325500, Seita.4G168200, Seita.8G112200, Seita.9G542700, Seita.2G330800, Seita.6G201100, Seita.5G290500, Seita.6G204800, Seita.9G206100, Seita.1G053600, Seita.3G408400, Seita.4G282800, Seita.1G113300, Seita.7G302900, Seita.5G446200, Seita.5G040500, Seita.4G053100, Seita.9G238200, Seita.9G153500,
Seita.3G232300, Seita.1G231100, Seita.4G119600, Seita.9G183100, Seita.9G366800, Seita.1G101700, Seita.7G051700, Seita.J004800, Seita.8G108300, Seita.3G193500, Seita.1G115400, Seita.3G021100, Seita.5G017500, Seita.4G075400, Seita.8G183000, Seita.3G011800, Seita.7G273100, Seita.3G310500, Seita.3G281200, Seita.9G304500, Seita.9G044600, Seita.7G277300, Seita.9G575500, Seita.9G421600, Seita.7G068900,
Seita.6G254400, Seita.4G227200, Seita.2G194700, Seita.5G304200, Seita.2G064300, Seita.5G025700, Seita.5G381300, Seita.2G115100, Seita.4G261300, Seita.2G397200, Seita.4G274500, Seita.3G129900, Seita.7G266600, Seita.5G280300, Seita.5G026600, Seita.3G334700, Seita.4G098700, Seita.8G206400, Seita.7G070400, Seita.2G161900, Seita.9G196200, Seita.8G045000, Seita.2G428400, Seita.6G091400, Seita.6G026000,
Seita.6G154400, Seita.5G195200, Seita.5G272100, Seita.7G177600, Seita.3G035800, Seita.4G053200, Seita.4G052600, Seita.5G455200, Seita.5G001200, Seita.8G232700, Seita.5G117900, Seita.5G198200, Seita.7G295000, Seita.9G128500, Seita.2G374400, Seita.1G277000, Seita.8G065700, Seita.2G194800, Seita.6G200400, Seita.8G144900, Seita.4G074500, Seita.2G392400, Seita.5G113500, Seita.2G091900, Seita.7G284100,
Seita.5G446000, Seita.4G235600, Seita.5G184900, Seita.3G388800, Seita.4G259400, Seita.9G398300, Seita.8G252900, Seita.1G140200, Seita.5G368400, Seita.3G024200, Seita.8G129200, Seita.5G102600, Seita.7G123500, Seita.1G040200, Seita.6G239100, Seita.5G097200, Seita.7G039700, Seita.8G109500, Seita.9G543000, Seita.2G063500, Seita.4G146000, Seita.5G054200, Seita.9G321800, Seita.4G268500, Seita.9G306300,
Seita.6G018600, Seita.9G374400, Seita.7G330800, Seita.8G082800, Seita.8G091600, Seita.4G071600, Seita.2G302800, Seita.9G099000, Seita.9G277800, Seita.1G086000, Seita.3G309600, Seita.7G185800, Seita.2G173600, Seita.1G184500, Seita.2G153200, Seita.9G550300, Seita.5G010400, Seita.9G493700, Seita.9G244900, Seita.8G033900, Seita.3G259700, Seita.6G067100, Seita.4G291900, Seita.8G020300, Seita.9G188900,
Seita.1G020700, Seita.4G144800, Seita.9G529100, Seita.8G224400, Seita.5G184500, Seita.6G157500, Seita.1G301500, Seita.1G289000, Seita.7G029000, Seita.2G403400, Seita.5G186000, Seita.4G092800, Seita.3G201800, Seita.2G389300, Seita.8G005600, Seita.2G117100, Seita.3G387300, Seita.1G342100, Seita.4G148000, Seita.1G263500, Seita.2G441800, Seita.2G304300, Seita.4G001500, Seita.9G160100, Seita.4G123500,
Seita.3G202200, Seita.2G217700, Seita.4G272600, Seita.9G480200, Seita.8G176400, Seita.1G004200, Seita.4G115100, Seita.1G100800, Seita.1G096600, Seita.5G201100, Seita.3G129400, Seita.2G152300, Seita.9G300400, Seita.6G070200, Seita.4G285100, Seita.2G263500, Seita.9G347600, Seita.9G097600, Seita.9G340100, Seita.3G269200, Seita.1G339800, Seita.5G046000, Seita.9G343800, Seita.7G160900, Seita.2G222100,
Seita.9G213100, Seita.2G023700, Seita.9G268000, Seita.3G164200, Seita.2G100800, Seita.2G053800, Seita.1G306300, Seita.5G249100, Seita.5G381000, Seita.7G172300, Seita.3G288500, Seita.8G135000, Seita.3G205800, Seita.2G424100, Seita.5G248900, Seita.3G160200, Seita.3G383600, Seita.1G276000, Seita.9G394900, Seita.9G395800, Seita.4G029100, Seita.9G186300, Seita.6G196100, Seita.1G361300, Seita.7G075800,
Seita.9G294400, Seita.3G184500, Seita.9G050000, Seita.2G438100, Seita.6G198300, Seita.7G149800, Seita.2G434400, Seita.1G025300, Seita.9G050300, Seita.8G161800, Seita.5G338900, Seita.2G350300, Seita.7G271900, Seita.2G272300, Seita.2G063900, Seita.9G253600, Seita.8G023200, Seita.9G503500, Seita.1G148400, Seita.7G098700, Seita.1G086200, Seita.5G062600, Seita.5G029400, Seita.8G066100, Seita.9G568100,
Seita.2G217500, Seita.3G100900, Seita.5G343200, Seita.6G249000, Seita.2G154900, Seita.7G326200, Seita.9G010300, Seita.8G145600, Seita.3G305500, Seita.9G448700, Seita.9G268900, Seita.1G218700, Seita.2G109200, Seita.6G228300, Seita.8G116500, Seita.9G446300, Seita.1G085000, Seita.1G114500, Seita.1G075400, Seita.5G009600, Seita.5G068000, Seita.5G146400, Seita.4G283900, Seita.7G111300, Seita.1G066900,
Seita.8G095000, Seita.4G267100, Seita.7G028100, Seita.1G206700, Seita.1G148700, Seita.2G016000, Seita.4G175800, Seita.1G108300, Seita.2G329600, Seita.5G273000, Seita.2G412900, Seita.1G143100, Seita.6G154000, Seita.8G013900, Seita.2G225700, Seita.8G148000, Seita.6G090500, Seita.2G346300, Seita.6G049900, Seita.2G050000, Seita.9G501500, Seita.1G163700, Seita.6G063700, Seita.2G376100, Seita.2G314200,
Seita.7G310700, Seita.4G048900, Seita.2G396700, Seita.5G109100, Seita.3G231100, Seita.5G376700, Seita.9G298300, Seita.6G191600, Seita.1G200400, Seita.7G227600, Seita.7G312600, Seita.8G086200, Seita.8G249000, Seita.7G186600, Seita.4G211600, Seita.4G274600, Seita.7G294400, Seita.3G374500, Seita.4G143700, Seita.4G227100, Seita.7G200700, Seita.8G124100, Seita.1G377700, Seita.9G330800, Seita.9G394600,
Seita.3G364500, Seita.9G258100, Seita.9G468500, Seita.5G384400, Seita.9G111200, Seita.6G223300, Seita.7G196500, Seita.8G196500, Seita.9G129100, Seita.9G147600, Seita.2G170200, Seita.9G206500, Seita.9G121800, Seita.7G093200, Seita.8G057500, Seita.9G242700, Seita.5G376400, Seita.3G375700, Seita.5G354300, Seita.6G113600, Seita.3G195700, Seita.7G017200, Seita.6G072500, Seita.1G275100, Seita.2G044300,
Seita.5G382100, Seita.5G026500, Seita.1G227100, Seita.9G178000, Seita.2G056000, Seita.J029700, Seita.1G125400, Seita.1G166100, Seita.7G063100, Seita.3G189700, Seita.3G200600, Seita.7G258800, Seita.7G135800, Seita.9G457800, Seita.7G311800, Seita.6G057900, Seita.4G068200, Seita.7G245300, Seita.9G415300, Seita.2G242900, Seita.7G190800, Seita.2G404600, Seita.7G299100, Seita.3G229300, Seita.9G198600,
Seita.9G363300, Seita.2G279200, Seita.9G216000, Seita.5G378100, Seita.2G129300, Seita.4G172600, Seita.2G043400, Seita.2G428800, Seita.9G135600, Seita.2G060000, Seita.2G284000, Seita.2G038300, Seita.2G161300, Seita.4G046600, Seita.8G056900, Seita.9G295700, Seita.9G220400, Seita.5G086100, Seita.2G421800, Seita.5G291800, Seita.4G058900, Seita.3G395300, Seita.2G403600, Seita.2G196100, Seita.8G028300,
Seita.1G327000, Seita.5G269500, Seita.5G454300, Seita.7G181700, Seita.7G089600, Seita.2G418900, Seita.9G178500, Seita.3G390500, Seita.8G137300, Seita.4G085200, Seita.5G011100, Seita.9G295800, Seita.9G030600, Seita.5G093800, Seita.1G284300, Seita.2G065200, Seita.9G423500, Seita.1G130300, Seita.8G004800, Seita.1G379900, Seita.9G096800, Seita.5G244300, Seita.3G084000, Seita.8G078400, Seita.4G259500,
Seita.2G434600, Seita.2G383300, Seita.6G076400, Seita.3G388200, Seita.9G391900, Seita.3G368100, Seita.3G344700, Seita.7G169100, Seita.5G072400, Seita.7G094200, Seita.7G220100, Seita.1G347000, Seita.8G176200, Seita.3G256500, Seita.1G016200, Seita.8G183700, Seita.1G159700, Seita.9G374900, Seita.9G140300, Seita.4G019800, Seita.3G315200, Seita.9G038300, Seita.2G346900, Seita.4G243000, Seita.9G038200,
Seita.8G203400, Seita.8G243200, Seita.5G392000, Seita.6G199500, Seita.9G185400, Seita.7G274600, Seita.5G099700, Seita.1G236500, Seita.2G156700, Seita.2G240900, Seita.4G124800, Seita.9G231200, Seita.7G285400, Seita.4G222900, Seita.3G399000, Seita.2G027500, Seita.J025200, Seita.5G249700, Seita.7G146900, Seita.4G211800, Seita.9G227100, Seita.7G239300, Seita.1G143700, Seita.2G084600, Seita.2G307800,
Seita.5G149200, Seita.2G419100, Seita.8G167800, Seita.3G300300, Seita.4G015500, Seita.9G233100, Seita.5G108600, Seita.7G099300, Seita.5G324600, Seita.6G135800, Seita.5G009100, Seita.2G135000, Seita.1G150000, Seita.9G215300, Seita.6G229700, Seita.3G310000, Seita.1G210000, Seita.3G103200, Seita.1G095200, Seita.5G130600, Seita.8G179200, Seita.2G421500, Seita.9G572200, Seita.3G105000, Seita.3G082400,
Seita.1G150900, Seita.2G366300, Seita.5G180800, Seita.1G371400, Seita.9G144300, Seita.6G238900, Seita.6G159800, Seita.1G352400, Seita.7G212900, Seita.2G293800, Seita.3G147700, Seita.7G168800, Seita.7G163000, Seita.1G000700, Seita.1G294700, Seita.4G216900, Seita.7G157600, Seita.4G237500, Seita.3G343900, Seita.8G168100, Seita.1G320400, Seita.4G103300, Seita.5G283500, Seita.6G241100, Seita.5G454100,
Seita.7G313700, Seita.2G437200, Seita.9G175600, Seita.1G157900, Seita.5G226100, Seita.2G105300, Seita.2G140100, Seita.9G371500, Seita.1G194400, Seita.9G445500, Seita.9G000700, Seita.7G049600, Seita.6G112700, Seita.2G338400, Seita.3G264400, Seita.9G464700, Seita.1G080500, Seita.8G239800, Seita.7G092700, Seita.2G391000, Seita.5G031800, Seita.3G229100, Seita.9G109600, Seita.6G015700, Seita.7G232500,
Seita.2G035300, Seita.8G157700, Seita.4G162100, Seita.5G011500, Seita.6G201000, Seita.2G092600, Seita.7G242300, Seita.5G047900, Seita.3G217100, Seita.6G196600, Seita.9G547100, Seita.2G393800, Seita.7G161800, Seita.7G157700, Seita.8G146500, Seita.7G056100, Seita.2G443000, Seita.2G264100, Seita.2G064600, Seita.4G052400, Seita.5G274300, Seita.9G239300, Seita.2G295300, Seita.9G141100, Seita.2G380000,
Seita.4G173800, Seita.1G164800, Seita.4G171600, Seita.2G009400, Seita.6G157600, Seita.1G368000, Seita.3G065700, Seita.9G138000, Seita.1G178500, Seita.8G202200, Seita.6G027500, Seita.8G173600, Seita.3G215300, Seita.1G192700, Seita.3G303000, Seita.1G021200, Seita.2G165800, Seita.5G462400, Seita.9G289900, Seita.4G050700, Seita.1G150500, Seita.9G197200, Seita.3G151000, Seita.2G123700, Seita.3G378300,
Seita.8G019400, Seita.9G002400, Seita.3G112200, Seita.1G138600, Seita.3G277300, Seita.5G386500, Seita.7G312000, Seita.3G396500, Seita.7G332200, Seita.1G101400, Seita.7G058100, Seita.5G097600, Seita.2G169500, Seita.5G128900, Seita.3G326000, Seita.3G314700, Seita.1G361000, Seita.1G144000, Seita.6G247300, Seita.7G038800, Seita.2G207300, Seita.8G044700, Seita.9G361700, Seita.3G162400, Seita.3G128300,
Seita.4G147000, Seita.9G214100, Seita.9G193300, Seita.7G132400, Seita.3G254600, Seita.1G069100, Seita.2G331700, Seita.3G058500, Seita.9G353500, Seita.5G202300, Seita.7G055900, Seita.1G372700, Seita.7G140500, Seita.4G181200, Seita.2G286600, Seita.3G070400, Seita.2G334700, Seita.8G227600, Seita.9G457900, Seita.5G203500, Seita.3G200000, Seita.2G207400, Seita.7G246900, Seita.9G292200, Seita.9G179700,
Seita.6G218400, Seita.1G058900, Seita.6G044600, Seita.5G047100, Seita.7G326000, Seita.5G117700, Seita.8G246300, Seita.6G225900, Seita.9G537100, Seita.6G110700, Seita.9G438600, Seita.5G427500, Seita.5G082200, Seita.7G314900, Seita.9G317000, Seita.5G317700, Seita.2G099700, Seita.9G095100, Seita.2G193600, Seita.8G194700, Seita.7G116100, Seita.4G200800, Seita.9G362800, Seita.8G213500, Seita.8G159000,
Seita.1G355600, Seita.9G307200, Seita.1G105600, Seita.6G016100, Seita.1G205100, Seita.5G422900, Seita.9G032900, Seita.3G348700, Seita.1G137600, Seita.6G119400, Seita.9G558800, Seita.9G294800, Seita.3G027800, Seita.9G313300, Seita.9G281500, Seita.9G124600, Seita.1G065400, Seita.5G116900, Seita.1G010300, Seita.3G277600, Seita.9G548300, Seita.5G274600, Seita.3G337100, Seita.4G080300, Seita.2G105600,
Seita.9G384200, Seita.3G326600, Seita.7G280900, Seita.6G211500, Seita.2G406600, Seita.5G212600, Seita.9G278800, Seita.4G009900, Seita.9G310000, Seita.5G458800, Seita.7G239200, Seita.6G075500, Seita.5G251200, Seita.6G101100, Seita.5G172900, Seita.3G041500, Seita.2G337600, Seita.1G357500, Seita.9G125700, Seita.8G106000, Seita.7G092400, Seita.7G150100, Seita.2G189500, Seita.3G327300, Seita.5G012500,
Seita.1G184600, Seita.9G009300, Seita.8G110500, Seita.9G088400, Seita.1G026900, Seita.6G231100, Seita.5G069800, Seita.3G288100, Seita.5G307600, Seita.2G364100, Seita.5G274100, Seita.3G268800, Seita.6G020300, Seita.9G311700, Seita.1G345900, Seita.3G002800, Seita.6G150000, Seita.6G112300, Seita.1G106500, Seita.2G371800, Seita.6G164500, Seita.2G381300, Seita.8G106100, Seita.7G165900, Seita.8G208000,
Seita.7G244200, Seita.8G163500, Seita.3G399600, Seita.2G364400, Seita.5G294300, Seita.1G159100, Seita.3G071500, Seita.1G119400, Seita.1G269100, Seita.6G217600, Seita.5G179900, Seita.3G219700, Seita.5G119500, Seita.7G190000, Seita.4G008800, Seita.8G128000, Seita.5G156000, Seita.4G088700, Seita.8G125000, Seita.5G283800, Seita.2G185600, Seita.2G086200, Seita.5G180900, Seita.3G277700, Seita.9G319500,
Seita.2G074400, Seita.1G221900, Seita.4G257900, Seita.9G245800, Seita.2G037300, Seita.3G239200, Seita.1G277900, Seita.4G141400, Seita.2G095300, Seita.2G330600, Seita.5G157100, Seita.5G115400, Seita.2G025400, Seita.1G135100, Seita.4G131600, Seita.2G178000, Seita.6G134000, Seita.2G015600, Seita.7G008000, Seita.2G107700, Seita.9G495000, Seita.1G275900, Seita.5G092600, Seita.3G399800, Seita.5G302300,
Seita.3G120500, Seita.1G052000, Seita.2G416400, Seita.9G059600, Seita.2G411900, Seita.8G010800, Seita.5G227200, Seita.8G057200, Seita.3G023700, Seita.9G245900, Seita.6G012100, Seita.2G412500, Seita.1G168500, Seita.9G439000, Seita.7G177200, Seita.9G578400, Seita.1G346800, Seita.4G264900, Seita.9G166100, Seita.3G408700, Seita.3G019700, Seita.5G382600, Seita.5G465300, Seita.5G211100, Seita.9G226600,
Seita.8G137500, Seita.2G408300, Seita.8G021100, Seita.3G282100, Seita.5G170400, Seita.5G115000, Seita.9G391500, Seita.3G114800, Seita.9G320000, Seita.6G006800, Seita.3G040800, Seita.8G083400, Seita.8G189200, Seita.5G438000, Seita.4G107800, Seita.2G404900, Seita.6G044700, Seita.1G173500, Seita.1G258600, Seita.5G215300, Seita.6G201600, Seita.7G278400, Seita.5G156100, Seita.1G352000, Seita.1G009300,
Seita.7G210700, Seita.3G053300, Seita.2G397700, Seita.8G166600, Seita.4G191800, Seita.3G090900, Seita.9G284200, Seita.1G077700, Seita.3G247300, Seita.8G169000, Seita.7G065400, Seita.2G246700, Seita.6G057100, Seita.4G004200, Seita.1G033600, Seita.5G470000, Seita.6G032600, Seita.7G290600, Seita.5G104200, Seita.7G129800, Seita.9G085300, Seita.1G219200, Seita.7G272800, Seita.3G171300, Seita.2G130800,
Seita.1G243100, Seita.4G063700, Seita.1G083000, Seita.5G344000, Seita.6G026300, Seita.5G097100, Seita.9G255500, Seita.9G130200, Seita.6G030200, Seita.9G042700, Seita.8G227900, Seita.2G349200, Seita.2G441000, Seita.8G132700, Seita.5G089500, Seita.8G187500, Seita.4G199900, Seita.9G054500, Seita.6G185400, Seita.9G332400, Seita.1G200200, Seita.2G024100, Seita.8G228300, Seita.9G164300, Seita.9G174800,
Seita.3G256600, Seita.8G119800, Seita.1G187900, Seita.2G130700, Seita.9G036800, Seita.7G268500, Seita.4G053000, Seita.5G136000, Seita.4G056100, Seita.1G026200, Seita.2G098400, Seita.8G134700, Seita.9G230100, Seita.5G001700, Seita.8G242200, Seita.9G177700, Seita.5G071900, Seita.8G192600, Seita.8G020000, Seita.4G147600, Seita.7G305000, Seita.5G265200, Seita.9G224100, Seita.1G029000, Seita.1G118900,
Seita.7G127200, Seita.4G273400, Seita.8G144300, Seita.9G161400, Seita.9G240900, Seita.5G135200, Seita.4G273100, Seita.5G211800, Seita.2G027800, Seita.9G431000, Seita.9G093200, Seita.2G076900, Seita.7G112400, Seita.2G383400, Seita.4G104300, Seita.4G015100, Seita.4G104500, Seita.1G136900, Seita.5G188900, Seita.9G530600, Seita.6G137400, Seita.9G182100, Seita.2G261800, Seita.2G190800, Seita.1G216300,
Seita.4G095600, Seita.5G433100, Seita.2G054600, Seita.9G266300, Seita.6G066300, Seita.9G546100, Seita.2G389800, Seita.9G246300, Seita.9G382200, Seita.6G179100, Seita.2G184300, Seita.7G114700, Seita.7G030800, Seita.3G005700, Seita.2G312600, Seita.9G032700, Seita.6G246800, Seita.8G175600, Seita.6G006200, Seita.1G036200, Seita.5G279800, Seita.8G008800, Seita.9G315500, Seita.1G169900, Seita.2G044100,
Seita.7G161000, Seita.5G224300, Seita.2G069500, Seita.4G034900, Seita.9G289400, Seita.7G198800, Seita.3G212300, Seita.9G571300, Seita.9G033700, Seita.7G203600, Seita.4G120500, Seita.5G068600, Seita.5G272400, Seita.7G148000, Seita.3G238900, Seita.3G234000, Seita.2G010400, Seita.5G216000, Seita.1G075300, Seita.4G079100, Seita.3G210200, Seita.2G359000, Seita.5G346500, Seita.6G077200, Seita.6G195700,
Seita.5G296200, Seita.2G082100, Seita.8G232400, Seita.9G171700, Seita.9G382100, Seita.3G005800, Seita.4G015800, Seita.5G375600, Seita.7G232100, Seita.2G184100, Seita.5G202100, Seita.8G208300, Seita.6G255600, Seita.9G043000, Seita.7G228000, Seita.2G123100, Seita.3G056200, Seita.6G226100, Seita.3G219800, Seita.5G204700, Seita.2G163100, Seita.8G164700, Seita.9G328100, Seita.9G026500, Seita.5G164200,
Seita.7G155000, Seita.7G252500, Seita.4G022400, Seita.5G149800, Seita.8G018700, Seita.9G079600, Seita.3G274600, Seita.4G009800, Seita.7G123700, Seita.8G151700, Seita.1G021100, Seita.1G040500, Seita.9G291700, Seita.9G529300, Seita.7G029800, Seita.2G318500, Seita.4G163100, Seita.9G522700, Seita.7G326500, Seita.9G232900, Seita.9G221200, Seita.7G144000, Seita.4G177900, Seita.9G008100, Seita.7G095000,
Seita.7G184200, Seita.2G362200, Seita.5G406000, Seita.9G421500, Seita.8G015900, Seita.5G290400, Seita.3G116600, Seita.7G003100, Seita.2G118200, Seita.5G213400, Seita.9G285900, Seita.5G052100, Seita.3G286700, Seita.7G169200, Seita.2G232300, Seita.5G089600, Seita.5G047300, Seita.2G004600, Seita.2G410900, Seita.9G391800, Seita.3G202000, Seita.1G317200, Seita.4G200500, Seita.2G347600, Seita.1G154200,
Seita.6G146200, Seita.1G363200, Seita.5G024200, Seita.3G193800, Seita.6G147800, Seita.1G056500, Seita.3G080500, Seita.3G378600, Seita.9G298500, Seita.1G003500, Seita.3G190500, Seita.4G184300, Seita.3G002700, Seita.5G413200, Seita.6G018400, Seita.1G083600, Seita.1G170800, Seita.7G012400, Seita.7G027400, Seita.6G249600, Seita.6G230900, Seita.5G458400, Seita.1G088000, Seita.8G051600, Seita.1G339100,
Seita.7G306900, Seita.1G128700, Seita.9G144200, Seita.3G214200, Seita.2G124700, Seita.3G149500, Seita.J024900, Seita.9G102600, Seita.7G106500, Seita.3G376400, Seita.5G008000, Seita.2G180400, Seita.5G094000, Seita.5G039300, Seita.5G003900, Seita.1G280900, Seita.8G222000, Seita.6G034000, Seita.8G141500, Seita.4G033100, Seita.3G337000, Seita.7G325600, Seita.2G132400, Seita.7G017600, Seita.9G519600,
Seita.9G002200, Seita.9G252000, Seita.2G050500, Seita.5G362200, Seita.6G008500, Seita.2G069200, Seita.8G130700, Seita.1G182700, Seita.8G097600, Seita.8G239600, Seita.6G184500, Seita.9G289800, Seita.2G089500, Seita.6G039400, Seita.9G027600, Seita.8G037800, Seita.2G089900, Seita.2G139600, Seita.2G393300, Seita.5G133200, Seita.7G243600, Seita.4G049300, Seita.1G246300, Seita.6G165400, Seita.9G370400,
Seita.5G365100, Seita.4G208700, Seita.9G397300, Seita.6G010000, Seita.9G302100, Seita.7G141600, Seita.J012100, Seita.2G200000, Seita.7G334600, Seita.1G161300, Seita.7G138700, Seita.3G309300, Seita.4G272700, Seita.4G040600, Seita.6G082600, Seita.7G076200, Seita.3G093700, Seita.1G160200, Seita.1G337100, Seita.1G103400, Seita.8G040300, Seita.7G080900, Seita.1G157100, Seita.7G106400, Seita.6G249400,
Seita.3G141600, Seita.6G113000, Seita.1G378600, Seita.5G294500, Seita.3G127800, Seita.4G288300, Seita.3G271200, Seita.4G000900, Seita.2G365800, Seita.2G303000, Seita.4G235100, Seita.6G066600, Seita.2G121300, Seita.2G054800, Seita.7G117500, Seita.8G163300, Seita.1G013600, Seita.2G154000, Seita.9G567700, Seita.4G118200, Seita.5G128800, Seita.6G143900, Seita.3G048800, Seita.2G135900, Seita.J025000,
Seita.3G025600, Seita.5G221800, Seita.3G023400, Seita.3G402100, Seita.9G073700, Seita.8G121400, Seita.4G014900, Seita.1G116500, Seita.5G217600, Seita.2G156600, Seita.6G073200, Seita.2G197100, Seita.9G400100, Seita.9G281600, Seita.9G367500, Seita.2G044000, Seita.9G483900, Seita.3G354900, Seita.3G136200, Seita.8G239700, Seita.3G110300, Seita.5G075800, Seita.3G003100, Seita.1G052600, Seita.4G233400,
Seita.3G248700, Seita.1G089100, Seita.9G338000, Seita.2G039600, Seita.3G336700, Seita.4G075600, Seita.9G223800, Seita.6G082800, Seita.1G207600, Seita.8G133200, Seita.2G066400, Seita.3G394800, Seita.1G154600, Seita.9G418600, Seita.3G317300, Seita.1G214600, Seita.9G025600, Seita.9G002600, Seita.5G214500, Seita.6G237100, Seita.1G317300, Seita.2G256300, Seita.7G172700, Seita.7G057800, Seita.2G391900,
Seita.4G258700, Seita.2G319500, Seita.7G288000, Seita.2G112000, Seita.5G276000, Seita.3G082500, Seita.3G400800, Seita.9G510000, Seita.1G318700, Seita.5G136400, Seita.2G158200, Seita.9G172800, Seita.9G051600, Seita.2G270300, Seita.7G287300, Seita.9G225500, Seita.2G009300, Seita.3G247500, Seita.5G067200, Seita.7G239500, Seita.5G055800, Seita.9G200500, Seita.3G328500, Seita.3G124600, Seita.3G082800,
Seita.9G547700, Seita.9G093800, Seita.9G163200, Seita.1G171200, Seita.2G100700, Seita.7G145000, Seita.1G227000, Seita.1G187700, Seita.4G214000, Seita.9G357800, Seita.8G122200, Seita.5G141600, Seita.9G295900, Seita.8G181400, Seita.6G010500, Seita.9G374700, Seita.9G155100, Seita.6G171400, Seita.8G170600, Seita.1G091900, Seita.7G207000, Seita.2G220900, Seita.8G059300, Seita.1G292800, Seita.7G088800
